Organism: Callorhinus ursinus. Proteins placed by automatic annotation (unreviewed entries).

Member: very-long-chain 3-oxoacyl-CoA synthase (EC 2.3.1.199). Genes: ELOVL3 (A0A3Q7PSJ2), ELOVL2 (A0A3Q7QKS3)
  a very-long-chain acyl-CoA + malonyl-CoA + H(+) = a very-long-chain 3-oxoacyl-CoA + CO2 + CoA [RHEA:32727]
Member: very-long-chain 3-oxoacyl-CoA synthase (EC 2.3.1.199). Genes: ELOVL5 (A0A3Q7QI57)
  a very-long-chain acyl-CoA + malonyl-CoA + H(+) = a very-long-chain 3-oxoacyl-CoA + CO2 + CoA [RHEA:32727]
  (5Z,8Z,11Z,14Z)-eicosatetraenoyl-CoA + malonyl-CoA + H(+) = (7Z,10Z,13Z,16Z)-3-oxodocosatetraenoyl-CoA + CO2 + CoA [RHEA:36475]
  (9Z)-octadecenoyl-CoA + malonyl-CoA + H(+) = 3-oxo-(11Z)-eicosenoyl-CoA + CO2 + CoA [RHEA:36511]
  (9Z,12Z)-octadecadienoyl-CoA + malonyl-CoA + H(+) = (11Z,14Z)-3-oxoicosa-11,14-dienoyl-CoA + CO2 + CoA [RHEA:36503]
  (9Z,12Z,15Z)-octadecatrienoyl-CoA + malonyl-CoA + H(+) = (11Z,14Z,17Z)-3-oxoeicosatrienoyl-CoA + CO2 + CoA [RHEA:36523]
  (9Z)-hexadecenoyl-CoA + malonyl-CoA + H(+) = 3-oxo-(11Z)-octadecenoyl-CoA + CO2 + CoA [RHEA:39675]
  (6Z,9Z,12Z)-octadecatrienoyl-CoA + malonyl-CoA + H(+) = 3-oxo-(8Z,11Z,14Z)-eicosatrienoyl-CoA + CO2 + CoA [RHEA:35379]
  (6Z,9Z,12Z,15Z)-octadecatetraenoyl-CoA + malonyl-CoA + H(+) = 3-oxo-(8Z,11Z,14Z,17Z)-eicosatetraenoyl-CoA + CO2 + CoA [RHEA:35391]
  (11Z)-octadecenoyl-CoA + malonyl-CoA + H(+) = 3-oxo-(13Z)-eicosenoyl-CoA + CO2 + CoA [RHEA:39679]
Member: acyl-CoA (8-3)-desaturase (EC 1.14.19.44). Genes: FADS1 (A0A3Q7PVL5)
  (8Z,11Z,14Z,17Z)-eicosatetraenoyl-CoA + 2 Fe(II)-[cytochrome b5] + O2 + 2 H(+) = (5Z,8Z,11Z,14Z,17Z)-eicosapentaenoyl-CoA + 2 Fe(III)-[cytochrome b5] + 2 H2O [RHEA:46420]
  (8Z,11Z,14Z)-eicosatrienoyl-CoA + 2 Fe(II)-[cytochrome b5] + O2 + 2 H(+) = (5Z,8Z,11Z,14Z)-eicosatetraenoyl-CoA + 2 Fe(III)-[cytochrome b5] + 2 H2O [RHEA:46424]
  (11E)-octadecenoyl-CoA + 2 Fe(II)-[cytochrome b5] + O2 + 2 H(+) = (5Z,11E)-octadecadienoyl-CoA + 2 Fe(III)-[cytochrome b5] + 2 H2O [RHEA:46060]
Member: acyl-CoA 6-desaturase (EC 1.14.19.3). Genes: FADS2 (A0A3Q7R172)
  (9Z,12Z)-octadecadienoyl-CoA + 2 Fe(II)-[cytochrome b5] + O2 + 2 H(+) = (6Z,9Z,12Z)-octadecatrienoyl-CoA + 2 Fe(III)-[cytochrome b5] + 2 H2O [RHEA:47140]
  (9Z,12Z,15Z)-octadecatrienoyl-CoA + 2 Fe(II)-[cytochrome b5] + O2 + 2 H(+) = (6Z,9Z,12Z,15Z)-octadecatetraenoyl-CoA + 2 Fe(III)-[cytochrome b5] + 2 H2O [RHEA:47144]
  (11Z,14Z,17Z)-eicosatrienoyl-CoA + 2 Fe(II)-[cytochrome b5] + O2 + 2 H(+) = (8Z,11Z,14Z,17Z)-eicosatetraenoyl-CoA + 2 Fe(III)-[cytochrome b5] + 2 H2O [RHEA:39571]
  (11Z,14Z)-eicosadienoyl-CoA + 2 Fe(II)-[cytochrome b5] + O2 + 2 H(+) = (8Z,11Z,14Z)-eicosatrienoyl-CoA + 2 Fe(III)-[cytochrome b5] + 2 H2O [RHEA:39567]
  (11E)-octadecenoyl-CoA + 2 Fe(II)-[cytochrome b5] + O2 + 2 H(+) = (6Z,11E)-octadecadienoyl-CoA + 2 Fe(III)-[cytochrome b5] + 2 H2O [RHEA:46064]
  (9Z,12Z,15Z,18Z,21Z)-tetracosapentaenoyl-CoA + 2 Fe(II)-[cytochrome b5] + O2 + 2 H(+) = (6Z,9Z,12Z,15Z,18Z,21Z)-tetracosahexaenoyl-CoA + 2 Fe(III)-[cytochrome b5] + 2 H2O [RHEA:36999]
Other members. Genes: FADS3 (A0A3Q7PLA7), LOC112829701 (A0A3Q7PNA0)

Pathway: polyunsaturated fatty acid biosynthesis (lipid metabolism) in Callorhinus ursinus.
